# Galactose metabolism - Pezoporus occidentalis (night parrot)
KEGG pathway pocc00052
Organism: Pezoporus occidentalis (night parrot) (Eukaryotes > Animals > Birds > Psittaciformes)
Genes are placed on KEGG's reference pathway by orthology. The organism may not use every step.
Only part of this genome's gene assignments is listed here.
Class: Metabolism > Carbohydrate metabolism

[Galactose degradation, Leloir pathway, galactose => alpha-D-glucose-1P (module M00632, partly present)]
(1) D-Galactose <=> alpha-D-Galactose (R10619, EC 5.1.3.3). Catalysed by aldose 1-epimerase: GALM (134161494).
(2) alpha-D-Galactose => alpha-D-Galactose 1-phosphate. Reaction R01092.
(3) alpha-D-Galactose 1-phosphate + UDP-glucose <=> UDP-alpha-D-galactose + D-Glucose 1-phosphate. Reaction R00955.
(4) UDP-alpha-D-galactose <=> UDP-glucose. UDP-glucose <=> UDP-alpha-D-galactose (R00291, EC 5.1.3.2). Catalysed by UDP-glucose 4-epimerase: GALE (134169963).

[Further reactions]
D-Tagatose 6-phosphate <=> D-Tagatose 1,6-bisphosphate. D-Tagatose 6-phosphate + ATP <=> D-Tagatose 1,6-bisphosphate + ADP (R03236, EC 2.7.1.11). Catalysed by 6-phosphofructokinase 1: PFKL (134157473), PFKP (134165108), PFKM (134168950).
D-Tagatose 6-phosphate <=> D-Tagatose 1,6-bisphosphate. CTP + D-Tagatose 6-phosphate <=> CDP + D-Tagatose 1,6-bisphosphate (R03237, EC 2.7.1.11). Catalysed by 6-phosphofructokinase 1: PFKL, PFKP, PFKM.
D-Tagatose 6-phosphate <=> D-Tagatose 1,6-bisphosphate. UTP + D-Tagatose 6-phosphate <=> UDP + D-Tagatose 1,6-bisphosphate (R03238, EC 2.7.1.11). Catalysed by 6-phosphofructokinase 1: PFKL, PFKP, PFKM.
D-Tagatose 6-phosphate <=> D-Tagatose 1,6-bisphosphate. ITP + D-Tagatose 6-phosphate <=> IDP + D-Tagatose 1,6-bisphosphate (R03239, EC 2.7.1.11). Catalysed by 6-phosphofructokinase 1: PFKL, PFKP, PFKM.
UDP-alpha-D-galactose => Lactose. UDP-alpha-D-galactose + D-Glucose <=> UDP + Lactose (R00503, EC 2.4.1.22). Catalysed by beta-1,4-galactosyltransferase 1: B4GALT1 (134156425); beta-1,4-galactosyltransferase 2: B4GALT2 (134162938).
Lactose => alpha-D-Glucose + D-Galactose. Lactose + H2O <=> alpha-D-Glucose + D-Galactose (R01678, EC 3.2.1.108, 3.2.1.23). Catalysed by lactase-phlorizin hydrolase: LCT (134157387); beta-galactosidase: GLB1 (134165250).
alpha-D-Glucose <=> alpha-D-Glucose 6-phosphate. ATP + alpha-D-Glucose <=> ADP + alpha-D-Glucose 6-phosphate (R01786, EC 2.7.1.2). Catalysed by glucokinase: GCK (134171766).
alpha-D-Glucose 6-phosphate <=> alpha-D-Glucose. alpha-D-Glucose 6-phosphate + H2O <=> alpha-D-Glucose + Orthophosphate (R01788, EC 3.1.3.9). Catalysed by glucose-6-phosphatase: G6PC2 (134156603), G6PC1 (134168803).
alpha-D-Galactosyl-(1->3)-1D-myo-inositol <=> D-Galactose + myo-Inositol. alpha-D-Galactosyl-(1->3)-1D-myo-inositol + H2O <=> myo-Inositol + D-Galactose (R01194, EC 3.2.1.22). Catalysed by alpha-galactosidase: GLA (134175032).
Raffinose => Sucrose. Raffinose + H2O <=> D-Galactose + Sucrose (R01103, EC 3.2.1.22). Catalysed by alpha-galactosidase: GLA.
Sucrose => D-Glucose + D-Fructose. Sucrose + H2O <=> D-Fructose + D-Glucose (R00801, EC 3.2.1.20). Catalysed by lysosomal alpha-glucosidase: 134158215, GAA (134166597); neutral alpha-glucosidase C: GANC (134172534).
Melibiose => D-Galactose + D-Glucose. Melibiose + H2O <=> D-Galactose + D-Glucose (R01101, EC 3.2.1.22). Catalysed by alpha-galactosidase: GLA.
Stachyose => D-Galactose + Raffinose. Stachyose + H2O <=> Raffinose + D-Galactose (R03634, EC 3.2.1.22). Catalysed by alpha-galactosidase: GLA.
D-Gal alpha 1->6D-Gal alpha 1->6D-Glucose => Melibiose + D-Galactose. D-Gal alpha 1->6D-Gal alpha 1->6D-Glucose + H2O <=> D-Galactose + Melibiose (R05549, EC 3.2.1.22). Catalysed by alpha-galactosidase: GLA.
D-Glucose 1-phosphate <=> alpha-D-Glucose 6-phosphate (R00959, EC 5.4.2.2). Catalysed by phosphoglucomutase: PGM1 (134163036).
3-beta-D-Galactosyl-sn-glycerol <=> Glycerol + D-Galactose. 3-beta-D-Galactosyl-sn-glycerol + H2O <=> D-Galactose + Glycerol (R01104, EC 3.2.1.22). Catalysed by alpha-galactosidase: GLA.
Epimelibiose <=> D-Mannose + D-Galactose. Epimelibiose + H2O <=> D-Mannose + D-Galactose (R01329, EC 3.2.1.22). Catalysed by alpha-galactosidase: GLA.
Melibiitol <=> D-Sorbitol + D-Galactose. Melibiitol + H2O <=> D-Sorbitol + D-Galactose (R02926, EC 3.2.1.22). Catalysed by alpha-galactosidase: GLA.
